# Sphingolipid metabolism - Cohnella cholangitidis
KEGG pathway cchl00600
Organism: Cohnella cholangitidis (Prokaryotes > Bacteria > Bacilli > Cohnella)
Derived from the reference map by orthology, which does not show that the pathway is active here.
Only part of this genome's gene assignments is listed here.
Class: Metabolism > Lipid metabolism

Reactions:
Digalactosylceramide => Galactosylceramide. Digalactosylceramide + H2O <=> Galactosylceramide + D-Galactose (R04019, EC 3.2.1.22). Catalysed by alpha-galactosidase: FPL14_19235; alpha-galactosidase: FPL14_22565.
Glucosylceramide => N-Acylsphingosine. Glucosylceramide + H2O <=> D-Glucose + N-Acylsphingosine (R01498, EC 3.2.1.45). Catalysed by glucosylceramidase: FPL14_09905.
Lactosylceramide => Glucosylceramide. Lactosylceramide + H2O <=> Glucosylceramide + D-Galactose (R03355, EC 3.2.1.23). Catalysed by beta-galactosidase: FPL14_25775.
Gangliotriaosylceramide-II3 sulfate => Lactosylceramide sulfate. Gangliotriaosylceramide-II3 sulfate + H2O <=> Lactosylceramide sulfate + N-Acetyl-D-galactosamine (R12963, EC 3.2.1.52). Catalysed by hexosaminidase: FPL14_15800.
Globoside => alpha-D-Galactosyl-(1->4)-beta-D-galactosyl-(1->4)-beta-D-glucosyl-(1<->1)-ceramide. alpha-D-Galactosyl-(1->4)-beta-D-galactosyl-(1->4)-beta-D-glucosyl-(1<->1)-ceramide + N-Acetyl-D-galactosamine <=> Globoside + H2O (R04184, EC 3.2.1.52). Catalysed by hexosaminidase: FPL14_15800.
alpha-D-Galactosyl-(1->4)-beta-D-galactosyl-(1->4)-beta-D-glucosyl-(1<->1)-ceramide => Lactosylceramide. alpha-D-Galactosyl-(1->4)-beta-D-galactosyl-(1->4)-beta-D-glucosyl-(1<->1)-ceramide + H2O <=> D-Galactose + Lactosylceramide (R03618, EC 3.2.1.22). Catalysed by alpha-galactosidase: FPL14_19235; alpha-galactosidase: FPL14_22565.
N-Acetyl-D-galactosaminyl-(N-acetylneuraminyl)-D-galactosyl-D-glucosylceramide => GM3. N-Acetyl-D-galactosaminyl-(N-acetylneuraminyl)-D-galactosyl-D-glucosylceramide + H2O <=> GM3 + N-Acetyl-D-galactosamine (R04586, EC 3.2.1.52). Catalysed by hexosaminidase: FPL14_15800.
GA2 => Lactosylceramide. GA2 + H2O <=> Lactosylceramide + N-Acetyl-D-galactosamine (R03492, EC 3.2.1.52). Catalysed by hexosaminidase: FPL14_15800.
D-Glucosylsphingosine => Sphingosine. D-Glucosylsphingosine + H2O <=> D-Glucose + Sphingosine (R13178, EC 3.2.1.45). Catalysed by glucosylceramidase: FPL14_09905.
